One subsystem of Gut microbiome atlas model msp_1484, a genome-scale metabolic model of unclassified Clostridiales 6 (metagenomic species pangenome msp_1484): 9 reactions.
The model file names no subsystems; reactions are grouped by the subsystem or pathway that their identifiers have in BiGG, VMH, KEGG or MetaCyc, so a group may be only a fragment of its pathway.

1. 5'-deoxy-5-fluorocytidine aminohydrolase, EC 3.5.4.5
   NH3 + Doxifluridine → H2O + H+ + 5'-Deoxy-5-fluorocytidine  (cytosol)

2. 5,6-dihydro-5-fluorouracil amidohydrolase, EC 3.5.2.2
   H2O + 5-Fluorodihydrouracil → H+ + 2-Fluoro-3-ureidopropionic acid  (cytosol)

3. 5-fluorouridine monophosphate:diphosphate, EC 2.4.2.10
   PRPP + 5-FU → PPi + 5-Fluorouridine monophosphate  (cytosol)

4. ATP:5-fluorouridine 5'-phosphotransferase, EC 2.7.1.48
   ATP + 5-Fluorouridine ⇌ ADP + 5-Fluorouridine monophosphate  (cytosol)

5. 6-thioinosine 5'-monophosphate:diphosphate, EC 2.4.2.8
   PRPP + Mercaptopurine ⇌ PPi + 6-Thioinosine 5'-monophosphate  (cytosol)

6. 6-thioinosine 5'-monophosphate:NAD+ oxidoreductase, EC 1.1.1.205
   H2O + NAD + 6-Thioinosine 5'-monophosphate ⇌ NADH + H+ + 6-Thioxanthine 5'-monophosphate  (cytosol)

7. 6-methylthiopurine 5'-monophosphate ribonucleotide:diphosphate, EC 2.4.2.8
   PRPP + 6-Methylmercaptopurine → PPi + 6-Methylthioinosine-5'-monophosphate  (cytosol)

8. 6-thioguanosine monophosphate:diphosphate, EC 2.4.2.8
   PRPP + Thioguanine ⇌ PPi + 6-Thioguanosine monophosphate  (cytosol)

9. 6-thioxanthine 5'-monophosphate:L-glutamine amido-ligase, EC 6.3.5.2
   PPi + AMP + L-Glutamate + H+ + 6-Thioguanosine monophosphate → H2O + ATP + L-Glutamine + 6-Thioxanthine 5'-monophosphate  (cytosol)

Subsystem: Drug metabolism - other enzymes